UDP-alpha-D-xylose biosynthesis in Leptospira sarikeiensis

Class: Nucleotide-sugar biosynthesis. Proteins placed by automatic annotation (unreviewed entries).

Other members. Genes: EHQ64_14755 (A0A4R9K4J2)
